Quorum sensing - Lentilactobacillus curieae
KEGG pathway lcu02024
Organism: Lentilactobacillus curieae (Prokaryotes > Bacteria > Bacilli > Lentilactobacillus)
Projected from a reference pathway through KEGG orthologs, so not all of it need apply to this organism.
Class: Cellular Processes > Cellular community - prokaryotes

[Interactions and regulation (reference wiring, genes placed by orthology)]
Oxygen activates PL11_002655 [ciaH].
PL11_002655 [ciaH] activates PL11_002650 [ciaR] by phosphorylation.
PL11_003565 [luxS] is linked to R-THMF (relation type not given).

[Genes]
PL11_003565: S-ribosylhomocysteine lyase [K07173; EC 4.4.1.21]
PL11_004155: anthranilate synthase component I [K01657; EC 4.1.3.27]
PL11_004150: glutamine amidotransferase [K01658; EC 4.1.3.27]
PL11_002950: amino acid:proton antiporter [K20265]
PL11_006220: branched-chain amino acid ABC transporter substrate-binding protein [K01999]
PL11_006225: branched-chain amino acid ABC transporter permease [K01997]
PL11_006240: ABC transporter ATP-binding protein [K01996]
PL11_002655: two-component sensor histidine kinase [K14982; EC 2.7.13.3]
PL11_002650: DNA-binding response regulator [K14983]
PL11_003640: peptide ABC transporter substrate-binding protein [K15580]
PL11_006090: peptide ABC transporter substrate-binding protein [K15580]
PL11_006095: peptide ABC transporter substrate-binding protein [K15580]
PL11_008270: peptide ABC transporter substrate-binding protein [K15580]
PL11_006100: peptide ABC transporter permease [K15581]
PL11_006105: peptide ABC transporter permease [K15582]
PL11_006110: ABC transporter ATP-binding protein [K15583]
PL11_006115: ABC transporter ATP-binding protein [K10823]
PL11_002290: oligopeptide ABC transporter substrate-binding protein [K02035]
PL11_002295: oligopeptide ABC transporter substrate-binding protein [K02035]
PL11_002305: peptide ABC transporter permease [K02033]
PL11_002300: peptide ABC transporter permease [K02034]
PL11_002315: ABC transporter ATP-binding protein [K02031]
PL11_006380: tagatose-bisphosphate aldolase [K01635; EC 4.1.2.40]
PL11_004105: hypothetical protein [K03217]
PL11_008575: OxaA precursor [K03217]
PL11_007640: preprotein translocase subunit SecE [K03073]
PL11_008015: preprotein translocase subunit SecG [K03075]
PL11_006580: preprotein translocase subunit SecY [K03076]
PL11_009845: preprotein translocase subunit YajC [K03210]
PL11_007855: preprotein translocase subunit SecA [K03070; EC 7.4.2.8]
PL11_008890: signal recognition particle-docking protein FtsY [K03110]
PL11_008900: signal recognition particle protein [K03106; EC 3.6.5.4]
